IMP biosynthesis via de novo pathway in Flavobacterium subsaxonicum WB 4.1-42 = DSM 21790

Class: Purine metabolism. Proteins placed by automatic annotation (unreviewed entries).

Sub-pathway: IMP from 5-formamido-1-(5-phospho-D-ribosyl)imidazole-4-carboxamide
Step 1 of 1: IMP cyclohydrolase (EC 3.5.4.10); phosphoribosylaminoimidazolecarboxamide formyltransferase (EC 2.1.2.3). Genes: purH (Q766_04175, A0A0A2N111)
  IMP + H2O = 5-formamido-1-(5-phospho-D-ribosyl)imidazole-4-carboxamide [RHEA:18445]
  (6R)-10-formyltetrahydrofolate + 5-amino-1-(5-phospho-beta-D-ribosyl)imidazole-4-carboxamide = 5-formamido-1-(5-phospho-D-ribosyl)imidazole-4-carboxamide + (6S)-5,6,7,8-tetrahydrofolate [RHEA:22192]

Sub-pathway: N(1)-(5-phospho-D-ribosyl)glycinamide from 5-phospho-alpha-D-ribose 1-diphosphate
Step 2 of 2: phosphoribosylamine--glycine ligase (EC 6.3.4.13). Genes: purD (Q766_11290, A0A0A2MMM2)
  5-phospho-beta-D-ribosylamine + glycine + ATP = N(1)-(5-phospho-beta-D-ribosyl)glycinamide + ADP + phosphate + H(+) [RHEA:17453]

Sub-pathway: N(2)-formyl-N(1)-(5-phospho-D-ribosyl)glycinamide from N(1)-(5-phospho-D-ribosyl)glycinamide (10-formyl THF route)
Step 1 of 1: phosphoribosylglycinamide formyltransferase 1 (EC 2.1.2.2). Genes: Q766_16965 (A0A0A2MIZ6)
  N(1)-(5-phospho-beta-D-ribosyl)glycinamide + (6R)-10-formyltetrahydrofolate = N(2)-formyl-N(1)-(5-phospho-beta-D-ribosyl)glycinamide + (6S)-5,6,7,8-tetrahydrofolate + H(+) [RHEA:15053]

Sub-pathway: N(2)-formyl-N(1)-(5-phospho-D-ribosyl)glycinamide from N(1)-(5-phospho-D-ribosyl)glycinamide (formate route)
Step 1 of 1: phosphoribosylglycinamide formyltransferase 2 (EC 6.3.1.21). Genes: purT (Q766_14620, A0A0A2MKM1)
  N(1)-(5-phospho-beta-D-ribosyl)glycinamide + formate + ATP = N(2)-formyl-N(1)-(5-phospho-beta-D-ribosyl)glycinamide + ADP + phosphate + H(+) [RHEA:24829]

Sub-pathway: 5-amino-1-(5-phospho-D-ribosyl)imidazole from N(2)-formyl-N(1)-(5-phospho-D-ribosyl)glycinamide
Step 1 of 2: phosphoribosylformylglycinamidine synthase (EC 6.3.5.3). Genes: purL (Q766_12615, A0A0A2MLG5)
  N(2)-formyl-N(1)-(5-phospho-beta-D-ribosyl)glycinamide + L-glutamine + ATP + H2O = 2-formamido-N(1)-(5-O-phospho-beta-D-ribosyl)acetamidine + L-glutamate + ADP + phosphate + H(+) [RHEA:17129]
Step 2 of 2: phosphoribosylformylglycinamidine cyclo-ligase (EC 6.3.3.1). Genes: Q766_00310 (A0A0A2MSZ9)
  2-formamido-N(1)-(5-O-phospho-beta-D-ribosyl)acetamidine + ATP = 5-amino-1-(5-phospho-beta-D-ribosyl)imidazole + ADP + phosphate + H(+) [RHEA:23032]

Sub-pathway: 5-amino-1-(5-phospho-D-ribosyl)imidazole-4-carboxylate from 5-amino-1-(5-phospho-D-ribosyl)imidazole (N5-CAIR route)
Step 1 of 2: 5-(carboxyamino)imidazole ribonucleotide synthase (EC 6.3.4.18). Genes: purK (Q766_08055, A0A0A2MYG4)
  5-amino-1-(5-phospho-beta-D-ribosyl)imidazole + hydrogencarbonate + ATP = 5-carboxyamino-1-(5-phospho-D-ribosyl)imidazole + ADP + phosphate + 2 H(+) [RHEA:19317]
Step 2 of 2: 5-(carboxyamino)imidazole ribonucleotide mutase (EC 5.4.99.18). Genes: purE (Q766_08050, A0A0A2MLS5)
  5-carboxyamino-1-(5-phospho-D-ribosyl)imidazole + H(+) = 5-amino-1-(5-phospho-D-ribosyl)imidazole-4-carboxylate [RHEA:13193]

Sub-pathway: 5-amino-1-(5-phospho-D-ribosyl)imidazole-4-carboxamide from 5-amino-1-(5-phospho-D-ribosyl)imidazole-4-carboxylate
Step 1 of 2: phosphoribosylaminoimidazolesuccinocarboxamide synthase (EC 6.3.2.6). Genes: purC (Q766_15195, A0A0A2MK59)
  5-amino-1-(5-phospho-D-ribosyl)imidazole-4-carboxylate + L-aspartate + ATP = (2S)-2-[5-amino-1-(5-phospho-beta-D-ribosyl)imidazole-4-carboxamido]succinate + ADP + phosphate + 2 H(+) [RHEA:22628]
Step 2 of 2: adenylosuccinate lyase (EC 4.3.2.2). Genes: Q766_02695 (A0A0A2N3K4)
  N(6)-(1,2-dicarboxyethyl)-AMP = fumarate + AMP [RHEA:16853]
  (2S)-2-[5-amino-1-(5-phospho-beta-D-ribosyl)imidazole-4-carboxamido]succinate = 5-amino-1-(5-phospho-beta-D-ribosyl)imidazole-4-carboxamide + fumarate [RHEA:23920]
